Terpenoid backbone biosynthesis - Cellulomonas fengjieae
KEGG pathway cfen00900
Organism: Cellulomonas fengjieae (Prokaryotes > Bacteria > Actinomycetota > Cellulomonas)
Projected from a reference pathway through KEGG orthologs, so not all of it need apply to this organism.
Class: Metabolism > Metabolism of terpenoids and polyketides

Terpenoids, also known as isoprenoids, are a large class of natural products consisting of isoprene (C5) units. There are two biosynthetic pathways, the mevalonate pathway and the non-mevalonate pathway or the MEP/DOXP pathway, for the terpenoid building blocks: isopentenyl diphosphate (IPP) and dimethylallyl diphosphate (DMAPP). The action of prenyltransferases then generates higher-order building blocks: geranyl diphosphate (GPP), farsenyl diphosphate (FPP), and geranylgeranyl diphosphate (GGPP), which are the precursors of monoterpenoids (C10), sesquiterpenoids (C15), and diterpenoids (C20), respectively. Condensation of these building blocks gives rise to the precursors of sterols (C30) and carotenoids (C40). The MEP/DOXP pathway is absent in higher animals and fungi, but in green plants the MEP/DOXP and mevalonate pathways co-exist in separate cellular compartments. The MEP/DOXP pathway, operating in the plastids, is responsible for the formation of essential oil monoterpenes and linalyl acetate, some sesquiterpenes, diterpenes, and carotenoids and phytol. The mevalonate pathway, operating in the cytosol, gives rise to triterpenes, sterols, and most sesquiterpenes.

[C5 isoprenoid biosynthesis, non-mevalonate pathway (module M00096, partly present)]
1) D-Glyceraldehyde 3-phosphate + Pyruvate <=> 1-Deoxy-D-xylulose 5-phosphate. Pyruvate + D-Glyceraldehyde 3-phosphate <=> 1-Deoxy-D-xylulose 5-phosphate + CO2 (R05636, EC 2.2.1.7). Catalysed by 1-deoxy-D-xylulose-5-phosphate synthase: dxs (KG102_10040).
2) 1-Deoxy-D-xylulose 5-phosphate => 2-C-Methyl-D-erythritol 4-phosphate. 2-C-Methyl-D-erythritol 4-phosphate + NADP+ <=> 1-Deoxy-D-xylulose 5-phosphate + NADPH + H+ (R05688, EC 1.1.1.267). Catalysed by 1-deoxy-D-xylulose-5-phosphate reductoisomerase: dxr (KG102_06550).
3) 2-C-Methyl-D-erythritol 4-phosphate => 4-(Cytidine 5'-diphospho)-2-C-methyl-D-erythritol. 2-C-Methyl-D-erythritol 4-phosphate + CTP <=> 4-(Cytidine 5'-diphospho)-2-C-methyl-D-erythritol + Diphosphate (R05633, EC 2.7.7.60). Catalysed by 2-C-methyl-D-erythritol 4-phosphate cytidylyltransferase: ispD (KG102_01915).
4) 4-(Cytidine 5'-diphospho)-2-C-methyl-D-erythritol => 2-Phospho-4-(cytidine 5'-diphospho)-2-C-methyl-D-erythritol. 4-(Cytidine 5'-diphospho)-2-C-methyl-D-erythritol + ATP <=> 2-Phospho-4-(cytidine 5'-diphospho)-2-C-methyl-D-erythritol + ADP (R05634, EC 2.7.1.148). Catalysed by 4-diphosphocytidyl-2-C-methyl-D-erythritol kinase: KG102_02960.
5) 2-Phospho-4-(cytidine 5'-diphospho)-2-C-methyl-D-erythritol => 2-C-Methyl-D-erythritol 2,4-cyclodiphosphate. 2-Phospho-4-(cytidine 5'-diphospho)-2-C-methyl-D-erythritol <=> 2-C-Methyl-D-erythritol 2,4-cyclodiphosphate + CMP (R05637, EC 4.6.1.12). Catalysed by 2-C-methyl-D-erythritol 2,4-cyclodiphosphate synthase: KG102_01920.
6) 2-C-Methyl-D-erythritol 2,4-cyclodiphosphate => 1-Hydroxy-2-methyl-2-butenyl 4-diphosphate. 2-C-Methyl-D-erythritol 2,4-cyclodiphosphate + 2 Reduced ferredoxin <=> 1-Hydroxy-2-methyl-2-butenyl 4-diphosphate + H2O + 2 Oxidized ferredoxin (R08689, EC 1.17.7.1). Catalysed by (E)-4-hydroxy-3-methylbut-2-enyl-diphosphate synthase: ispG (KG102_06610). Alternatively: 1-Hydroxy-2-methyl-2-butenyl 4-diphosphate + H2O + Oxidized flavodoxin <=> 2-C-Methyl-D-erythritol 2,4-cyclodiphosphate + Reduced flavodoxin (R10859, EC 1.17.7.3). Catalysed by (E)-4-hydroxy-3-methylbut-2-enyl-diphosphate synthase: ispG.
7) 1-Hydroxy-2-methyl-2-butenyl 4-diphosphate => Isopentenyl diphosphate. 1-Hydroxy-2-methyl-2-butenyl 4-diphosphate + 2 Reduced ferredoxin + 2 H+ <=> Isopentenyl diphosphate + 2 Oxidized ferredoxin + H2O (R05884, EC 1.17.7.4). Catalysed by 4-hydroxy-3-methylbut-2-en-1-yl diphosphate reductase: KG102_03390.
8) Isopentenyl diphosphate <=> Dimethylallyl diphosphate. Reaction R01123. No gene is listed for this step.

[C10-C20 isoprenoid biosynthesis, bacteria (module M00364, partly present)]
1) Dimethylallyl diphosphate + Isopentenyl diphosphate => Geranyl diphosphate. Dimethylallyl diphosphate + Isopentenyl diphosphate <=> Diphosphate + Geranyl diphosphate (R01658, EC 2.5.1.1). Catalysed by geranylgeranyl diphosphate synthase, type I: KG102_10240.
2) Geranyl diphosphate + Isopentenyl diphosphate => trans,trans-Farnesyl diphosphate. Geranyl diphosphate + Isopentenyl diphosphate <=> Diphosphate + trans,trans-Farnesyl diphosphate (R02003, EC 2.5.1.10). Catalysed by geranylgeranyl diphosphate synthase, type I: KG102_10240.
3) trans,trans-Farnesyl diphosphate + Isopentenyl diphosphate => Geranylgeranyl diphosphate. trans,trans-Farnesyl diphosphate + Isopentenyl diphosphate <=> Diphosphate + Geranylgeranyl diphosphate (R02061, EC 2.5.1.29). Catalysed by geranylgeranyl diphosphate synthase, type I: KG102_10240.

[Further reactions]
Acetyl-CoA <=> Acetoacetyl-CoA. 2 Acetyl-CoA <=> CoA + Acetoacetyl-CoA (R00238, EC 2.3.1.9). Catalysed by acetyl-CoA C-acetyltransferase: KG102_05120, KG102_12995, KG102_14780.
Geranyl diphosphate + Isopentenyl diphosphate => 2-cis,6-trans-Farnesyl diphosphate. Geranyl diphosphate + Isopentenyl diphosphate <=> 2-cis,6-trans-Farnesyl diphosphate + Diphosphate (R08528, EC 2.5.1.68). Catalysed by short-chain Z-isoprenyl diphosphate synthase: KG102_03315.
1-Hydroxy-2-methyl-2-butenyl 4-diphosphate => Dimethylallyl diphosphate. Dimethylallyl diphosphate + 2 Oxidized ferredoxin + H2O <=> 1-Hydroxy-2-methyl-2-butenyl 4-diphosphate + 2 Reduced ferredoxin + 2 H+ (R08210, EC 1.17.7.4). Catalysed by 4-hydroxy-3-methylbut-2-en-1-yl diphosphate reductase: KG102_03390.
trans,trans-Farnesyl diphosphate => di-trans,poly-cis-Undecaprenyl diphosphate. trans,trans-Farnesyl diphosphate + 8 Isopentenyl diphosphate <=> di-trans,poly-cis-Undecaprenyl diphosphate + 8 Diphosphate (R06447, EC 2.5.1.31). Catalysed by undecaprenyl diphosphate synthase: KG102_11090.

[Compounds on the reference map, across all species]
Pyruvate; Acetyl-CoA; D-Glyceraldehyde 3-phosphate; Isopentenyl diphosphate; Dimethylallyl diphosphate; Acetoacetyl-CoA; Geranyl diphosphate; Geranylgeranyl diphosphate; (S)-3-Hydroxy-3-methylglutaryl-CoA; (R)-Mevalonate; trans,trans-Farnesyl diphosphate; (R)-5-Phosphomevalonate; (2E,6E)-Farnesol; (R)-5-Diphosphomevalonate; all-trans-Hexaprenyl diphosphate; cis-1,4-Polyisoprene; 2-trans,6-trans-Farnesal; all-trans-Nonaprenyl diphosphate; all-trans-Octaprenyl diphosphate; all-trans-Heptaprenyl diphosphate; Protein C-terminal S-farnesyl-L-cysteine; di-trans,poly-cis-Undecaprenyl diphosphate; Protein C-terminal S-farnesyl-L-cysteine methyl ester; Phytyl diphosphate; ditrans,polycis-Polyprenyl diphosphate; Polyprenol; 2-C-Methyl-D-erythritol 4-phosphate; 4-(Cytidine 5'-diphospho)-2-C-methyl-D-erythritol; 2-Phospho-4-(cytidine 5'-diphospho)-2-C-methyl-D-erythritol; 1-Deoxy-D-xylulose 5-phosphate; 2-C-Methyl-D-erythritol 2,4-cyclodiphosphate; 1-Hydroxy-2-methyl-2-butenyl 4-diphosphate; Isoprene; 2-cis,6-trans-Farnesyl diphosphate; all-trans-Decaprenyl diphosphate; trans,octacis-Decaprenyl diphosphate; Farnesylcysteine; 2-cis,6-cis-Farnesyl diphosphate; tritrans,heptacis-Undecaprenyl diphosphate; trans,polycis-Polyprenyl diphosphate; S-Farnesyl protein; trans,trans-Farnesyl phosphate; Isopentenyl phosphate; (R)-Mevalonate 3-phosphate; (R)-Mevalonate 3,5-bisphosphate; trans-Anhydromevalonate 5-phosphate

[Related pathways]
Glycolysis / Gluconeogenesis; Ubiquinone and other terpenoid-quinone biosynthesis; Cysteine and methionine metabolism
